Prostaglandin biosynthesis in Cottoperca gobio

Class: Lipid metabolism. Proteins placed by automatic annotation (unreviewed entries).

Member: prostaglandin-E synthase (EC 5.3.99.3). Genes: ptgesl (A0A6J2QGC5)
  prostaglandin H2 = prostaglandin E2 [RHEA:12893]
  prostaglandin H2 = (12S)-hydroxy-(5Z,8E,10E)-heptadecatrienoate + malonaldehyde [RHEA:48644]
Member. Genes: ptgs2b (A0A6J2PIE1)
  (9Z,12Z)-octadecadienoate + AH2 + O2 = (9R)-hydroxy-(10E,12Z)-octadecadienoate + A + H2O [RHEA:75447]
  (9Z,12Z)-octadecadienoate + AH2 + O2 = (9S)-hydroxy-(10E,12Z)-octadecadienoate + A + H2O [RHEA:75459]
  (9Z,12Z)-octadecadienoate + AH2 + O2 = (13S)-hydroxy-(9Z,11E)-octadecadienoate + A + H2O [RHEA:75451]
  (9Z,12Z)-octadecadienoate + AH2 + O2 = (13R)-hydroxy-(9Z,11E)-octadecadienoate + A + H2O [RHEA:75455]
Member. Genes: ptgs1 (A0A6J2QC09)
  (9Z,12Z)-octadecadienoate + AH2 + O2 = (13S)-hydroxy-(9Z,11E)-octadecadienoate + A + H2O [RHEA:75451]
  (9Z,12Z)-octadecadienoate + AH2 + O2 = (13R)-hydroxy-(9Z,11E)-octadecadienoate + A + H2O [RHEA:75455]
  (9Z,12Z)-octadecadienoate + AH2 + O2 = (9R)-hydroxy-(10E,12Z)-octadecadienoate + A + H2O [RHEA:75447]
  (9Z,12Z)-octadecadienoate + AH2 + O2 = (9S)-hydroxy-(10E,12Z)-octadecadienoate + A + H2O [RHEA:75459]
Member. Genes: LOC115017043 (A0A6J2QTP2), pdcl (A0A6J2QV48)
  (9Z,12Z)-octadecadienoate + AH2 + O2 = (9S)-hydroxy-(10E,12Z)-octadecadienoate + A + H2O [RHEA:75459]
  (9Z,12Z)-octadecadienoate + AH2 + O2 = (9R)-hydroxy-(10E,12Z)-octadecadienoate + A + H2O [RHEA:75447]
  (9Z,12Z)-octadecadienoate + AH2 + O2 = (13S)-hydroxy-(9Z,11E)-octadecadienoate + A + H2O [RHEA:75451]
  (9Z,12Z)-octadecadienoate + AH2 + O2 = (13R)-hydroxy-(9Z,11E)-octadecadienoate + A + H2O [RHEA:75455]
